Pathway: D-Amino acid metabolism - Haloferax volcanii SVX82
KEGG pathway hln00470
Organism: Haloferax volcanii SVX82 (Prokaryotes > Archaea > Methanobacteriota > Haloferax)
Projected from a reference pathway through KEGG orthologs, so not all of it need apply to this organism.
Class: Metabolism > Metabolism of other amino acids

[Reactions]
  2,5-Dioxopentanoate => 2-Oxoglutarate. 2,5-Dioxopentanoate + NADP+ + H2O <=> 2-Oxoglutarate + NADPH + H+ (R00264, EC 1.2.1.26). Catalysed by 2,5-dioxopentanoate dehydrogenase: dopd (SVXHx_3372), dopd2 (SVXHx_3433).
  D-Glutamine => D-Glutamate. D-Glutamine + H2O <=> D-Glutamate + Ammonia (R01579, EC 3.5.1.2). Catalysed by phosphoribosylformylglycinamidine synthase subunit PurQ / glutaminase: purq (SVXHx_2379).
  D-Glutamate => N-Acetyl-D-glutamate. D-Glutamate + Acetyl-CoA <=> N-Acetyl-D-glutamate + CoA (R13096, EC 2.3.1.-). Catalysed by D-glutamate N-acetyltransferase: SVXHx_1959.
  N-Acetyl-D-glutamate <=> N-Acetyl-L-glutamate (R13097, EC 5.1.1.25). Catalysed by L-Ala-D/L-Glu epimerase / N-acetyl-D-glutamate racemase: SVXHx_1960.
  LL-2,6-Diaminoheptanedioate <=> meso-2,6-Diaminoheptanedioate (R02735, EC 5.1.1.7). Catalysed by diaminopimelate epimerase: dapf (SVXHx_1051).
  meso-2,6-Diaminoheptanedioate => L-Lysine. meso-2,6-Diaminoheptanedioate <=> L-Lysine + CO2 (R00451, EC 4.1.1.20). Catalysed by diaminopimelate decarboxylase: lysa (SVXHx_1052).
